WWTR1: predicted functional interactions
Reactome functional interaction network. Organism: Homo sapiens.

- WWTR1 has a predicted functional interaction (classifier score) with AXIN1 (0.92), CREBBP (0.91), FBXW11 (0.91), LRRFIP1 (0.89), NCOR1 (0.91), NEK1 (0.91).